Biotin biosynthesis in Tahibacter aquaticus

Class: Cofactor biosynthesis. Proteins placed by automatic annotation (unreviewed entries).

Sub-pathway: 7,8-diaminononanoate from 8-amino-7-oxononanoate (SAM route)
Step 1 of 1: adenosylmethionine--8-amino-7-oxononanoate transaminase (EC 2.6.1.62). Genes: bioA (DFR29_115126, A0A4R6YPL8)
  (8S)-8-amino-7-oxononanoate + S-adenosyl-L-methionine = S-adenosyl-4-methylsulfanyl-2-oxobutanoate + (7R,8S)-7,8-diammoniononanoate [RHEA:16861]

Sub-pathway: biotin from 7,8-diaminononanoate
Step 1 of 2: dethiobiotin synthase (EC 6.3.3.3). Genes: bioD (DFR29_102382, A0A4R6Z7I3)
  (7R,8S)-7,8-diammoniononanoate + CO2 + ATP = (4R,5S)-dethiobiotin + ADP + phosphate + 3 H(+) [RHEA:15805]
Step 2 of 2: biotin synthase (EC 2.8.1.6). Genes: bioB (DFR29_11191, A0A4R6YSF7)
  (4R,5S)-dethiobiotin + (sulfur carrier)-SH + 2 reduced [2Fe-2S]-[ferredoxin] + 2 S-adenosyl-L-methionine = (sulfur carrier)-H + biotin + 2 5'-deoxyadenosine + 2 L-methionine + 2 oxidized [2Fe-2S]-[ferredoxin] [RHEA:22060]

Not placed at a step:
Member: malonyl-[acyl-carrier protein] O-methyltransferase (EC 2.1.1.197). Genes: bioC (DFR29_11195, A0A4R6YSL2)
  malonyl-[ACP] + S-adenosyl-L-methionine = malonyl-[ACP] methyl ester + S-adenosyl-L-homocysteine [RHEA:17105]
Member: 8-amino-7-oxononanoate synthase (EC 2.3.1.47). Genes: bioF (DFR29_11192, A0A4R6YSJ0)
  6-carboxyhexanoyl-[ACP] + L-alanine + H(+) = (8S)-8-amino-7-oxononanoate + holo-[ACP] + CO2 [RHEA:42288]
Member: pimeloyl-[acyl-carrier protein] methyl ester esterase (EC 3.1.1.85). Genes: bioH (DFR29_11194, A0A4R6YSW6)
  6-carboxyhexanoyl-[ACP] methyl ester + H2O = 6-carboxyhexanoyl-[ACP] + methanol + H(+) [RHEA:42700]
